Organism: Marchantia polymorpha
Source: MapMan bin assignment (PLAZA 5.0)

Subunit (1):
Mapoly0027s0073

Subunit beta (1):
Mapoly0008s0179

MapMan bin: Amino acid metabolism > degradation > branched-chain amino acid > branched-chain alpha-keto acid dehydrogenase complex > E1 2-oxoisovalerate dehydrogenase subcomplex
Identifier: 4.2.7.2.1
Parent bin: Amino acid metabolism > degradation > branched-chain amino acid > branched-chain alpha-keto acid dehydrogenase complex
Child terms with annotated genes: Amino acid metabolism > degradation > branched-chain amino acid > branched-chain alpha-keto acid dehydrogenase complex > E1 2-oxoisovalerate dehydrogenase subcomplex > subunit alpha (1); Amino acid metabolism > degradation > branched-chain amino acid > branched-chain alpha-keto acid dehydrogenase complex > E1 2-oxoisovalerate dehydrogenase subcomplex > subunit beta (1)
